Organism: Bos taurus

Receptors in cell-cell communication lists:
- FSHR (Follicle-stimulating hormone receptor): listed by ConnectomeDB2025; inferred from the human pair; PMID 10395410

Ligand: FSHB
Protein name: Follitropin subunit beta